L-cysteine biosynthesis in Candidatus Pantoea deserta

Class: Amino-acid biosynthesis. Proteins placed by automatic annotation (unreviewed entries).

Sub-pathway: L-cysteine from L-serine
Step 1 of 2: serine O-acetyltransferase (EC 2.3.1.30). Genes: BBB56_11155 (A0A3N4NX88)
  L-serine + acetyl-CoA = O-acetyl-L-serine + CoA [RHEA:24560]
Step 2 of 2: cysteine synthase (EC 2.5.1.47). Genes: cysK (BBB56_07945, A0A3N4P0Q9), cysM (BBB56_07980, A0A3N4PF55)
  O-acetyl-L-serine + hydrogen sulfide = L-cysteine + acetate [RHEA:14829]
